# Glycosphingolipid biosynthesis - ganglio series - Varroa destructor (honeybee mite)
KEGG pathway vde00604
Organism: Varroa destructor (honeybee mite) (Eukaryotes > Animals > other Arthropods > Chelicerates)
Genes are placed on KEGG's reference pathway by orthology. The organism may not use every step.
Class: Metabolism > Glycan biosynthesis and metabolism

[Reactions]
- GA2 => Asialo-GM1. UDP-D-galactose + GA2 <=> UDP + Asialo-GM1 (R05956, EC 2.4.1.62). Catalysed by ganglioside galactosyltransferase: 111252487, 111247359, 111249712.
- GM2 => GM1. UDP-D-galactose + GM2 <=> UDP + GM1 (R05941, EC 2.4.1.62). Catalysed by ganglioside galactosyltransferase: 111252487, 111247359, 111249712.
- GM1 => GM2. GM1 + H2O <=> GM2 + D-Galactose (R06010, EC 3.2.1.23). Catalysed by beta-galactosidase: Ect3 (111247295).
- GM2 => GM3. GM2 + H2O <=> GM3 + N-Acetyl-D-galactosamine (R06004, EC 3.2.1.52). Catalysed by hexosaminidase: 111251608, 111247822.
- GD2 => GD1b. UDP-D-galactose + GD2 <=> UDP + GD1b (R05948, EC 2.4.1.62). Catalysed by ganglioside galactosyltransferase: 111252487, 111247359, 111249712.
- GT2 => GT1c. UDP-D-galactose + GT2 <=> UDP + GT1c (R05953, EC 2.4.1.62). Catalysed by ganglioside galactosyltransferase: 111252487, 111247359, 111249712.

[Other genes on the map]
- 111246856: acetyl-coenzyme A transporter 1-like isoform X1 [K03372; EC 2.3.1.-]
